Pathway: Phenylalanine, tyrosine and tryptophan biosynthesis - Solwaraspora sp. WMMA2056
KEGG pathway solw00400
Organism: Solwaraspora sp. WMMA2056
Genes are placed on KEGG's reference pathway by orthology. The organism may not use every step.
Only part of this genome's gene assignments is listed here.
Class: Metabolism > Amino acid metabolism

Reactions
2-Dehydro-3-deoxy-D-arabino-heptonate 7-phosphate => 3-Dehydroquinate. 2-Dehydro-3-deoxy-D-arabino-heptonate 7-phosphate <=> 3-Dehydroquinate + Orthophosphate (R03083, EC 4.2.3.4). Catalysed by 3-dehydroquinate synthase: aroB (O7608_22890).
Phenylpyruvate <=> L-Phenylalanine. L-Phenylalanine + 2-Oxoglutarate <=> Phenylpyruvate + L-Glutamate (R00694, EC 2.6.1.9). Catalysed by histidinol-phosphate aminotransferase: hisC (O7608_01335), cobC (O7608_12395).
3-(4-Hydroxyphenyl)pyruvate <=> L-Tyrosine. L-Tyrosine + 2-Oxoglutarate <=> 3-(4-Hydroxyphenyl)pyruvate + L-Glutamate (R00734, EC 2.6.1.9). Catalysed by histidinol-phosphate aminotransferase: hisC, cobC.
